# Pantothenate and CoA biosynthesis - Dorea longicatena
KEGG pathway dlo00770
Organism: Dorea longicatena (Prokaryotes > Bacteria > Clostridia > Dorea)
The steps and any description are KEGG's general ones. This genome's genes are matched to them by orthology.
Class: Metabolism > Metabolism of cofactors and vitamins

Pantothenate biosynthesis, valine/L-aspartate => pantothenate (module M00119, complete in this genome)
(1) L-Valine <=> 3-Methyl-2-oxobutanoic acid. L-Valine + 2-Oxoglutarate <=> 3-Methyl-2-oxobutanoic acid + L-Glutamate (R01214, EC 2.6.1.42). Catalysed by branched-chain amino acid aminotransferase: K5I24_03265.
(2) 3-Methyl-2-oxobutanoic acid => 2-Dehydropantoate. 5,10-Methylenetetrahydrofolate + 3-Methyl-2-oxobutanoic acid + H2O <=> Tetrahydrofolate + 2-Dehydropantoate (R01226, EC 2.1.2.11). Catalysed by 3-methyl-2-oxobutanoate hydroxymethyltransferase: panB (K5I24_07810).
(3) 2-Dehydropantoate <=> (R)-Pantoate. (R)-Pantoate + NADP+ <=> 2-Dehydropantoate + NADPH + H+ (R02472, EC 1.1.1.169). Catalysed by 2-dehydropantoate 2-reductase: K5I24_07435, K5I24_16420.
(4) New starting compound: L-Aspartate => beta-Alanine. L-Aspartate <=> beta-Alanine + CO2 (R00489, EC 4.1.1.11). Catalysed by aspartate 1-decarboxylase: K5I24_06390, K5I24_07795.
(5) (R)-Pantoate + beta-Alanine => Pantothenate. ATP + (R)-Pantoate + beta-Alanine <=> AMP + Diphosphate + Pantothenate (R02473, EC 6.3.2.1). Catalysed by pantoate--beta-alanine ligase: panC (K5I24_06395), panC (K5I24_07800).

Coenzyme A biosynthesis, pantothenate => CoA (module M00120, complete in this genome)
(1) Pantothenate => D-4'-Phosphopantothenate. ATP + Pantothenate <=> ADP + D-4'-Phosphopantothenate (R03018, EC 2.7.1.33). Catalysed by type III pantothenate kinase: K5I24_11190.
(2) D-4'-Phosphopantothenate => (R)-4'-Phosphopantothenoyl-L-cysteine. CTP + D-4'-Phosphopantothenate + L-Cysteine <=> CMP + Diphosphate + (R)-4'-Phosphopantothenoyl-L-cysteine (R04231, EC 6.3.2.5). Catalysed by phosphopantothenoylcysteine decarboxylase / phosphopantothenate---cysteine ligase: coaBC (K5I24_16015).
(3) (R)-4'-Phosphopantothenoyl-L-cysteine => Pantetheine 4'-phosphate. (R)-4'-Phosphopantothenoyl-L-cysteine <=> Pantetheine 4'-phosphate + CO2 (R03269, EC 4.1.1.36). Catalysed by phosphopantothenoylcysteine decarboxylase / phosphopantothenate---cysteine ligase: coaBC.
(4) Pantetheine 4'-phosphate <=> Dephospho-CoA. ATP + Pantetheine 4'-phosphate <=> Diphosphate + Dephospho-CoA (R03035, EC 2.7.7.3). Catalysed by pantetheine-phosphate adenylyltransferase: coaD (K5I24_01195).
(5) Dephospho-CoA => CoA. ATP + Dephospho-CoA <=> ADP + CoA (R00130, EC 2.7.1.24). Catalysed by dephospho-CoA kinase: coaE (K5I24_02060).

Further reactions
- 3-Aminopropanal => beta-Alanine. 3-Aminopropanal + NAD+ + H2O <=> beta-Alanine + NADH + H+ (R00904, EC 1.2.1.3). Catalysed by aldehyde dehydrogenase (NAD+): K5I24_07240.
- CoA + Apo-[acyl-carrier protein] => Acyl-carrier protein + Adenosine 3',5'-bisphosphate. CoA + Apo-[acyl-carrier protein] <=> Adenosine 3',5'-bisphosphate + Acyl-carrier protein (R01625, EC 2.7.8.-). Catalysed by 4'-phosphopantetheinyl transferase: K5I24_10920.
- Pyruvate => (S)-2-Acetolactate. (S)-2-Acetolactate + CO2 <=> 2 Pyruvate (R00226, EC 2.2.1.6). Catalysed by acetolactate synthase I/II/III large subunit: ilvB (K5I24_02280), ilvB (K5I24_03275); acetolactate synthase I/III small subunit: ilvN (K5I24_00915), ilvN (K5I24_03270).
- (S)-2-Acetolactate => (R)-2,3-Dihydroxy-3-methylbutanoate. (R)-2,3-Dihydroxy-3-methylbutanoate + NADP+ <=> (S)-2-Acetolactate + NADPH + H+ (R04439, EC 1.1.1.86). Catalysed by ketol-acid reductoisomerase: ilvC (K5I24_00920).
- (R)-2,3-Dihydroxy-3-methylbutanoate => 3-Methyl-2-oxobutanoic acid. (R)-2,3-Dihydroxy-3-methylbutanoate <=> 3-Methyl-2-oxobutanoic acid + H2O (R04441, EC 4.2.1.9). Catalysed by dihydroxy-acid dehydratase: ilvD (K5I24_02285).
- Pantetheine => Pantetheine 4'-phosphate. ATP + Pantetheine <=> ADP + Pantetheine 4'-phosphate (R02971, EC 2.7.1.33). Catalysed by type III pantothenate kinase: K5I24_11190.
- N-((R)-Pantothenoyl)-L-cysteine => (R)-4'-Phosphopantothenoyl-L-cysteine. ATP + N-((R)-Pantothenoyl)-L-cysteine <=> ADP + (R)-4'-Phosphopantothenoyl-L-cysteine (R04391, EC 2.7.1.33). Catalysed by type III pantothenate kinase: K5I24_11190.

Modules complete in this genome
- Valine/isoleucine biosynthesis, pyruvate => valine / 2-oxobutanoate => isoleucine (M00019)
- Pantothenate biosynthesis, valine/L-aspartate => pantothenate (M00119)
- Coenzyme A biosynthesis, pantothenate => CoA (M00120)
